D-alanine biosynthesis in Fructilactobacillus fructivorans

Class: Amino-acid biosynthesis. Proteins placed by automatic annotation (unreviewed entries).

Sub-pathway: D-alanine from L-alanine
Step 1 of 1: alanine racemase (EC 5.1.1.1). Genes: LfDm3_1183 (A0A0C1PJY9)
  L-alanine = D-alanine [RHEA:20249]
